AMP biosynthesis via salvage pathway in Cryobacterium psychrophilum

Class: Purine metabolism. Proteins placed by automatic annotation (unreviewed entries).

Sub-pathway: AMP from ADP
Step 1 of 1: adenylate kinase (EC 2.7.4.3). Genes: adk (E3T53_02100, A0A4Y8KSW5)
  AMP + ATP = 2 ADP [RHEA:12973]

Sub-pathway: AMP from adenine
Step 1 of 1: adenine phosphoribosyltransferase (EC 2.4.2.7). Genes: apt (E3T53_08940, A0A4Y8KP34)
  AMP + diphosphate = 5-phospho-alpha-D-ribose 1-diphosphate + adenine [RHEA:16609]
